Organism: Symbiobacterium thermophilum IAM 14863, genome GCF_000009905.1 (Clostridia); 33 of 33 orthologous groups of one pathway present.

- RplA, Ribosomal protein L1 (COG0081): STH_RS15345 (WP_011197204.1, 235 aa)
- RplB, Ribosomal protein L2 (COG0090): STH_RS15270 (WP_011197187.1, 277 aa)
- RplC, Ribosomal protein L3 (COG0087): STH_RS15285 (WP_011197190.1, 216 aa)
- RplD, Ribosomal protein L4 (COG0088): STH_RS15280 (WP_011197189.1, 207 aa)
- RplE, Ribosomal protein L5 (COG0094): STH_RS15225 (WP_011197178.1, 180 aa)
- RplF, Ribosomal protein L6P/L9E (COG0097): STH_RS15210 (WP_011197175.1, 178 aa)
- RplI, Ribosomal protein L9 (COG0359): STH_RS16530 (WP_043714423.1, 148 aa)
- RplJ, Ribosomal protein L10 (COG0244): STH_RS15340 (WP_011197202.1, 179 aa)
- RplK, Ribosomal protein L11 (COG0080): STH_RS15350 (WP_011197205.1, 140 aa)
- RplL, Ribosomal protein L7/L12 (COG0222): STH_RS15335 (WP_011197201.1, 127 aa)
- RplM, Ribosomal protein L13 (COG0102): STH_RS15115 (WP_043716185.1, 138 aa)
- RplN, Ribosomal protein L14 (COG0093): STH_RS15235 (WP_011197180.1, 122 aa)
- RplO, Ribosomal protein L15 (COG0200): STH_RS15190 (WP_011197171.1, 155 aa)
- RplP, Ribosomal protein L16/L10AE (COG0197): STH_RS15250 (WP_011197183.1, 155 aa)
- RplQ, Ribosomal protein L17 (COG0203): STH_RS15140 (WP_011197161.1, 113 aa)
- RplR, Ribosomal protein L18 (COG0256): STH_RS15205 (WP_011197174.1, 123 aa)
- RplS, Ribosomal protein L19 (COG0335): STH_RS07425 (WP_011195601.1, 121 aa)
- RplT, Ribosomal protein L20 (COG0292): STH_RS05580 (WP_011195225.1, 117 aa)
- RplU, Ribosomal protein L21 (COG0261): STH_RS02245 (WP_011194563.1, 104 aa)
- RplV, Ribosomal protein L22 (COG0091): STH_RS15260 (WP_011197185.1, 113 aa)
- RplW, Ribosomal protein L23 (COG0089): STH_RS15275 (WP_173355309.1, 95 aa)
- RplX, Ribosomal protein L24 (COG0198): STH_RS15230 (WP_273377491.1, 88 aa)
- RplY, Ribosomal protein L25 (general stress protein Ctc) (COG1825): STH_RS11370 (WP_011196404.1, 205 aa), STH_RS11430 (WP_242654536.1, 198 aa)
- RpmA, Ribosomal protein L27 (COG0211): STH_RS02255 (WP_011194565.1, 95 aa)
- RpmB, Ribosomal protein L28 (COG0227): STH_RS06880 (WP_011195489.1, 63 aa)
- RpmC, Ribosomal protein L29 (COG0255): STH_RS15245 (WP_011197182.1, 70 aa)
- RpmD, Ribosomal protein L30/L7E (COG1841): STH_RS15195 (WP_011197172.1, 60 aa)
- RpmE, Ribosomal protein L31 (COG0254): STH_RS00400 (WP_043712917.1, 67 aa)
- RpmF, Ribosomal protein L32 (COG0333): STH_RS17935 (WP_011195573.1, 64 aa)
- RpmG, Ribosomal protein L33 (COG0267): STH_RS18145 (WP_011197208.1, 54 aa)
- RpmH, Ribosomal protein L34 (COG0230): STH_RS16640 (WP_043714428.1, 44 aa)
- RpmI, Ribosomal protein L35 (COG0291): STH_RS05575 (WP_011195224.1, 64 aa)
- RpmJ, Ribosomal protein L36 (COG0257): STH_RS15165 (WP_011197166.1, 37 aa)

Pathway or system: Ribosome 50S subunit.
